A KEGG organism pathway
Organism: Corynebacterium felinum (Prokaryotes > Bacteria > Actinomycetota > Corynebacterium)
Derived from the reference map by orthology, which does not show that the pathway is active here.

[Reaction sequence 1]
1) Propanoyl-CoA => (S)-Methylmalonyl-CoA. ATP + Propanoyl-CoA + HCO3- <=> ADP + Orthophosphate + (S)-Methylmalonyl-CoA (R01859, EC 6.4.1.3). Catalysed by acetyl-CoA/propionyl-CoA/long-chain acyl-CoA carboxylase, biotin carboxylase, biotin carboxyl carrier protein: accC (CFELI_02845); propionyl-CoA/long-chain acyl-CoA carboxylase carboxyl transferase subunit: accD1 (CFELI_02915), accD2 (CFELI_02925); acyl-CoA carboxylase epsilon subunit: CFELI_02910.
2) (S)-Methylmalonyl-CoA => (R)-Methylmalonyl-CoA. (R)-Methylmalonyl-CoA <=> (S)-Methylmalonyl-CoA (R02765, EC 5.1.99.1). Catalysed by methylmalonyl-CoA/ethylmalonyl-CoA epimerase: CFELI_05300.
3) (R)-Methylmalonyl-CoA <=> Succinyl-CoA (R00833, EC 5.4.99.2). Catalysed by methylmalonyl-CoA mutase: mutB (CFELI_07110), mutA (CFELI_07115).

[Reaction sequence 2 (genes listed for only part of it)]
1) Acetyl-CoA + Oxaloacetate <=> Citrate. Citrate + CoA <=> Acetyl-CoA + H2O + Oxaloacetate (R00351, EC 2.3.3.1). Catalysed by citrate synthase: gltA2 (CFELI_03670).
2) Citrate <=> cis-Aconitate. Citrate <=> cis-Aconitate + H2O (R01325, EC 4.2.1.3). Catalysed by aconitate hydratase: acn (CFELI_07165).
3) cis-Aconitate <=> Isocitrate. Isocitrate <=> cis-Aconitate + H2O (R01900, EC 4.2.1.3). Catalysed by aconitate hydratase: acn.
4) Isocitrate => Glyoxylate. Reaction R00479. No gene is listed for this step.
5) Acetyl-CoA + Glyoxylate => (S)-Malate. Reaction R00472 or R00473 then R10612. No gene is listed for this step.
6) (S)-Malate <=> Oxaloacetate. (S)-Malate + NAD+ <=> Oxaloacetate + NADH + H+ (R00342, EC 1.1.1.37). Catalysed by malate dehydrogenase: mdh (CFELI_10975).

[Further reactions]
* Acetyl-CoA => Acetoacetyl-CoA. 2 Acetyl-CoA <=> CoA + Acetoacetyl-CoA (R00238, EC 2.3.1.9). Catalysed by acetyl-CoA C-acetyltransferase: CFELI_05825.
* (2S)-Ethylmalonyl-CoA <=> (2R)-Ethylmalonyl-CoA (R09979, EC 5.1.99.1). Catalysed by methylmalonyl-CoA/ethylmalonyl-CoA epimerase: CFELI_05300.
* 2-Phosphoglycolate => Glycolate. 2-Phosphoglycolate + H2O <=> Glycolate + Orthophosphate (R01334, EC 3.1.3.18). Catalysed by phosphoglycolate phosphatase: CFELI_10045.
* Hydrogen peroxide => Oxygen. 2 Hydrogen peroxide <=> Oxygen + 2 H2O (R00009, EC 1.11.1.6). Catalysed by catalase: katA (CFELI_00990).
* Glycine => L-Serine. 5,10-Methylenetetrahydrofolate + Glycine + H2O <=> Tetrahydrofolate + L-Serine (R00945, EC 2.1.2.1). Catalysed by glycine hydroxymethyltransferase: glyA1 (CFELI_04485).
* Glycine => Ammonia. Glycine + Tetrahydrofolate + NAD+ <=> 5,10-Methylenetetrahydrofolate + Ammonia + CO2 + NADH + H+ (R01221, EC 1.4.1.27). Catalysed by glycine cleavage system P protein (glycine dehydrogenase): gcvP (CFELI_09640); dihydrolipoyl dehydrogenase: lpd (CFELI_01135); glycine cleavage system T protein (aminomethyltransferase): gcvT (CFELI_09645); glycine cleavage system H protein: gcvH (CFELI_09650).
* 2-Oxoglutarate + Glyoxylate => 2-Hydroxy-3-oxoadipate. 2-Hydroxy-3-oxoadipate + CO2 <=> 2-Oxoglutarate + Glyoxylate (R00474, EC 2.2.1.5). Catalysed by multifunctional 2-oxoglutarate metabolism enzyme: odhA (CFELI_04910).
* Glycolaldehyde <=> Glycolate. Glycolaldehyde + NAD+ + H2O <=> Glycolate + NADH + H+ (R01333, EC 1.2.1.21). Catalysed by lactaldehyde dehydrogenase / glycolaldehyde dehydrogenase: aldA (CFELI_01880).
* L-Glutamate => L-Glutamine. ATP + L-Glutamate + Ammonia <=> ADP + Orthophosphate + L-Glutamine (R00253, EC 6.3.1.2). Catalysed by glutamine synthetase: glnA1 (CFELI_09675), glnA2 (CFELI_09790).
* D-Glycerate => 2-Phospho-D-glycerate. D-Glycerate + ATP <=> 2-Phospho-D-glycerate + ADP (R08572, EC 2.7.1.165). Catalysed by glycerate 2-kinase: garK (CFELI_05085), glxK (CFELI_08915).
* Acetate => Acetyl-CoA. ATP + Acetate + CoA <=> AMP + Diphosphate + Acetyl-CoA (R00235, EC 6.2.1.1). Catalysed by acetyl-CoA synthetase: acsA (CFELI_05855).

[Compounds on the reference map, across all species]
Oxygen; CO2; Ammonia; Pyruvate; Acetyl-CoA; L-Glutamate; 2-Oxoglutarate; Hydrogen peroxide; Acetate; Oxaloacetate; Glycine; Succinate; Glyoxylate; Formate; L-Glutamine; L-Serine; Succinyl-CoA; Propanoyl-CoA; Glycerone phosphate; Butanoyl-CoA; (S)-Malate; Citrate; Glycolate; Hydroxypyruvate; 3-Phospho-D-glycerate; Oxalate; D-Glycerate; Glycolaldehyde; Isocitrate; Oxalyl-CoA; Acetoacetyl-CoA; cis-Aconitate; meso-Tartaric acid; 2-Phospho-D-glycerate; (S)-Methylmalonyl-CoA; Formyl-CoA; Crotonoyl-CoA; Pentanoyl-CoA; (R,R)-Tartaric acid; Dihydroxyfumarate; 2-Phosphoglycolate; 4-Hydroxy-2-oxoglutarate; 2-Hydroxy-3-oxopropanoate; D-Ribulose 1,5-bisphosphate; (R)-Methylmalonyl-CoA; Ethylene glycol; Mesaconate; 3-Ethylmalate; 3-Oxalomalate; 3-Propylmalate; Formyl phosphate; 2-Hydroxy-3-oxoadipate; 2-Hydroxy-3-oxosuccinate; trans-2,3-Epoxysuccinate; (R)-3-Hydroxybutanoyl-CoA; L-threo-3-Methylaspartate; L-Malyl-CoA; L-erythro-3-Methylmalyl-CoA; 2-Methylfumaryl-CoA; N-Formylderivatives; (2S)-Ethylmalonyl-CoA; (2S)-Methylsuccinyl-CoA; (2R)-Ethylmalonyl-CoA; D-Ribulose 1-phosphate

The pathway described above: Glyoxylate and dicarboxylate metabolism - Corynebacterium felinum
KEGG pathway cfeu00630
Class: Metabolism > Carbohydrate metabolism

[Modules complete in this genome]
* Propanoyl-CoA metabolism, propanoyl-CoA => succinyl-CoA (M00741)
* Glycine cleavage system (M00621)

[Related pathways]
* Glycolysis / Gluconeogenesis; Citrate cycle (TCA cycle); Pentose phosphate pathway; Ascorbate and aldarate metabolism; Fatty acid degradation; Purine metabolism; Alanine, aspartate and glutamate metabolism; Glycine, serine and threonine metabolism; Pyruvate metabolism; Carbon fixation by Calvin cycle; Vitamin B6 metabolism; Nitrogen metabolism
